A KEGG organism pathway
Organism: Pelodictyon luteolum (Prokaryotes > Bacteria > Chlorobiota > Pelodictyon)
The steps and any description are KEGG's general ones. This genome's genes are matched to them by orthology.

Reactions
- ADP-glucose => Amylose. ADP-glucose + Amylose <=> ADP + Amylose (R02421, EC 2.4.1.21). Catalysed by starch synthase: Plut_0220.
- Starch => D-Glucose 1-phosphate. Starch + Orthophosphate <=> Amylose + D-Glucose 1-phosphate (R02111, EC 2.4.1.1). Catalysed by glycogen phosphorylase: Plut_1595.
- D-Glucose => D-Glucose 6-phosphate. ATP + D-Glucose <=> ADP + D-Glucose 6-phosphate (R00299, EC 2.7.1.2). Catalysed by glucokinase: Plut_0225.
- D-Glucose 6-phosphate <=> D-Fructose 6-phosphate (R00771, EC 5.3.1.9). Catalysed by glucose-6-phosphate isomerase: Plut_1161.
- alpha-Maltose 1-phosphate => Amylose. alpha-Maltose 1-phosphate + Amylose(n) <=> Orthophosphate + Amylose(n+2) (R09994, EC 2.4.99.16). Catalysed by starch synthase (maltosyl-transferring): Plut_2030.
- Starch <=> Dextrin + Maltose (R02112, EC 3.2.1.1). Catalysed by maltose alpha-D-glucosyltransferase / alpha-amylase: Plut_2029.
- Maltose <=> alpha,alpha-Trehalose (R01557, EC 5.4.99.16). Catalysed by maltose alpha-D-glucosyltransferase / alpha-amylase: Plut_2029.
- Maltodextrin => Maltose. Maltodextrin + H2O <=> Maltose (R11262, EC 3.2.1.1). Catalysed by maltose alpha-D-glucosyltransferase / alpha-amylase: Plut_2029.
- D-Fructose => D-Fructose 6-phosphate. ATP + D-Fructose <=> ADP + D-Fructose 6-phosphate (R00760, EC 2.7.1.4). Catalysed by fructokinase: Plut_2127.

The pathway described above: Starch and sucrose metabolism - Pelodictyon luteolum
KEGG pathway plt00500
Class: Metabolism > Carbohydrate metabolism
